Pathway: Cobalamin transport and metabolism - Paracoccus versutus
KEGG pathway pver04980
Organism: Paracoccus versutus (Prokaryotes > Bacteria > Alphaproteobacteria > Paracoccus)
Projected from a reference pathway through KEGG orthologs, so not all of it need apply to this organism.
Class: Organismal Systems > Digestive system

Interactions and regulation (reference wiring, genes placed by orthology):
  E3U25_21360 [MMAB] activates Cob(II)alamin by binding.
  Cobamide coenzyme activates scpA.
  Cobamide coenzyme binds meaB.
  meaB binds scpA.

Genes:
  bmt (E3U25_06220): betaine--homocysteine S-methyltransferase [K00548; EC 2.1.1.13]
  metH (E3U25_23770): methionine synthase [K00548; EC 2.1.1.13]
  E3U25_21360: cob(I)yrinic acid a,c-diamide adenosyltransferase [K00798; EC 2.5.1.17]
  scpA (E3U25_09205): methylmalonyl-CoA mutase [K01847; EC 5.4.99.2]
  meaB (E3U25_18065): GTPase [K07588; EC 3.6.5.-]
